Organism: Dickeya fangzhongdai. Proteins placed by automatic annotation (unreviewed entries).

Member: 6-carboxytetrahydropterin synthase (EC 4.1.2.50). Genes: queD (CVE23_17715, A0A2K8QQ74)
  7,8-dihydroneopterin 3'-triphosphate + H2O = 6-carboxy-5,6,7,8-tetrahydropterin + triphosphate + acetaldehyde + 2 H(+) [RHEA:27966]
Member: 7-carboxy-7-deazaguanine synthase (EC 4.3.99.3). Genes: queE (CVE23_17720, A0A2K8QQI1)
  6-carboxy-5,6,7,8-tetrahydropterin + H(+) = 7-carboxy-7-carbaguanine + NH4(+) [RHEA:27974]
Member: 7-cyano-7-deazaguanine synthase (EC 6.3.4.20). Genes: queC (CVE23_06035, A0A2K8QJ98)
  7-carboxy-7-carbaguanine + NH4(+) + 2 ATP = 7-cyano-7-carbaguanine + 2 AMP + 2 diphosphate + 2 H(+) [RHEA:27982]

Pathway: 7-cyano-7-deazaguanine biosynthesis (purine metabolism) in Dickeya fangzhongdai.
